Citrulline biosynthesis

Organism: Arabidopsis lyrata
Source: Plant Reactome R-ALY-1119495; GO: L-citrulline biosynthetic process (GO:0019240)

Inferred computationally, by protein orthology, from the curated rice pathway; names of forms and residue numbers follow that pathway's proteins.

Part of: Amino acid biosynthesis

Steps in order:

Step 1: Glutaminase
Inputs: L-Gln + H2O
Outputs: L-Glu + NH3
Takes place in: cytosol
Enzyme or catalyst: glutaminase, glutaminase activity (EC 3.5.1.2)
Where:
  L-Gln = L-glutamine zwitterion
  L-Glu = L-glutamate(1-)
  glutaminase = any of Homologues of LOC_Os02g47850, Homologues of LOC_Os06g15420
  Homologues of LOC_Os02g47850 = any of fgenesh1_pm.C_scaffold_3001588, LOC9313138, scaffold_81400002.1
  Homologues of LOC_Os06g15420 = any of LOC9302719, LOC9309514
Next: step 2

Step 2: glutamate 5-kinase
Inputs: L-Glu + ATP
Outputs: L-glutamate-5-phosphate + ADP
Takes place in: cytosol
Enzyme or catalyst: Homologues of Glutamate 5-kinase/Glutamate-5-semialdehyde dehydrogenase (LOC_OS05G38150), glutamate 5-kinase activity (EC 2.7.2.11)
Where:
  L-glutamate-5-phosphate = L-gamma-glutamyl phosphate
  Homologues of Glutamate 5-kinase/Glutamate-5-semialdehyde dehydrogenase (LOC_OS05G38150) = any of scaffold_77200001.1, LOC9312384, P5CS1
Next: step 3

Step 3: glutamate-5-semialdehyde dehydrogenase
Inputs: L-glutamate-5-phosphate + NADPH + H+
Outputs: L-Glu5S + Pi + NADP+
Takes place in: cytosol
Enzyme or catalyst: Homologues of Glutamate 5-kinase/Glutamate-5-semialdehyde dehydrogenase (LOC_OS05G38150), glutamate-5-semialdehyde dehydrogenase (NADP+) activity (EC 1.2.1.41)
Where:
  L-Glu5S = L-glutamic 5-semialdehyde zwitterion
Next: step 5
Leads on, in another pathway, to: ornithine aminotransferase (in Proline biosynthesis V (from arginine))

Step 4: arginase
Inputs: L-Arg + H2O
Outputs: L-Orn + Urea
Takes place in: cytosol
Enzyme or catalyst: Homologues of arginase (LOC_Os04g01590), arginase activity (EC 3.5.3.1)
Where:
  L-Arg = L-argininium(1+)
  L-Orn = L-ornithinium(1+)
  Homologues of arginase (LOC_Os04g01590) = any of LOC9310574, LOC9308488
Next: step 5
Leads on, in another pathway, to: ornithine aminotransferase (in Proline biosynthesis V (from arginine))

Step 5: ornithine aminotransferase (L-glutamate-5-semialdehyde to L-ornithine)
Inputs: L-Glu + L-Glu5S
Outputs: L-Orn + 2OG
Takes place in: cytosol
Where:
  2OG = 2-oxoglutarate(2-)

Genes (10): LOC9302719, LOC9308488, LOC9309514, LOC9310574, LOC9312384, LOC9313138, P5CS1, fgenesh1_pm.C_scaffold_3001588, scaffold_77200001.1, scaffold_81400002.1